Chlorophyll biosynthesis in Novosphingobium aerophilum

Class: Porphyrin-containing compound metabolism. Proteins placed by automatic annotation (unreviewed entries).

Member: magnesium-protoporphyrin IX monomethyl ester (oxidative) cyclase (EC 1.14.13.81). Genes: acsF (H7F49_14520, A0A7X1KD31)
  Mg-protoporphyrin IX 13-monomethyl ester + 3 NADPH + 3 O2 + 2 H(+) = 3,8-divinyl protochlorophyllide a + 3 NADP(+) + 5 H2O [RHEA:33235]
Member: 3,8-divinyl protochlorophyllide a 8-vinyl-reductase (NADPH) (EC 1.3.1.75). Genes: H7F49_13340 (A0A7X1F948)
  protochlorophyllide a + NADP(+) = 3,8-divinyl protochlorophyllide a + NADPH + H(+) [RHEA:48884]
